Organism: Urocolius indicus. Proteins placed by automatic annotation (unreviewed entries).

Sub-pathway: GMP from XMP (L-Gln route)
Step 1 of 1: GMP synthase (glutamine-hydrolyzing) (EC 6.3.5.2). Genes: Gmps (UROIND_R10193, A0A852KF05)
  XMP + L-glutamine + ATP + H2O = GMP + L-glutamate + AMP + diphosphate + 2 H(+) [RHEA:11680]

Pathway: GMP biosynthesis (purine metabolism) in Urocolius indicus.
